Riboflavin biosynthesis in Micromonospora eburnea

Class: Cofactor biosynthesis. Proteins placed by automatic annotation (unreviewed entries).

Sub-pathway: 2-hydroxy-3-oxobutyl phosphate from D-ribulose 5-phosphate
Step 1 of 1: 3,4-dihydroxy-2-butanone-4-phosphate synthase (EC 4.1.99.12); GTP cyclohydrolase II (EC 3.5.4.25). Genes: ribBA (GA0070604_1977, A0A1C6U742)
  D-ribulose 5-phosphate = (2S)-2-hydroxy-3-oxobutyl phosphate + formate + H(+) [RHEA:18457]
  GTP + 4 H2O = 2,5-diamino-6-hydroxy-4-(5-phosphoribosylamino)-pyrimidine + formate + 2 phosphate + 3 H(+) [RHEA:23704]

Sub-pathway: 5-amino-6-(D-ribitylamino)uracil from GTP
Step 1 of 4: GTP cyclohydrolase II (EC 3.5.4.25). Genes: ribA (GA0070604_2796, A0A1C6UHQ4)
  GTP + 4 H2O = 2,5-diamino-6-hydroxy-4-(5-phosphoribosylamino)-pyrimidine + formate + 2 phosphate + 3 H(+) [RHEA:23704]
Step 2 of 4: diaminohydroxyphosphoribosylaminopyrimidine deaminase (EC 3.5.4.26); 5-amino-6-(5-phosphoribosylamino)uracil reductase (EC 1.1.1.193). Genes: GA0070604_1974 (A0A1C6U6U2)
  2,5-diamino-6-hydroxy-4-(5-phosphoribosylamino)-pyrimidine + H2O + H(+) = 5-amino-6-(5-phospho-D-ribosylamino)uracil + NH4(+) [RHEA:21868]
  5-amino-6-(5-phospho-D-ribitylamino)uracil + NADP(+) = 5-amino-6-(5-phospho-D-ribosylamino)uracil + NADPH + H(+) [RHEA:17845]

Sub-pathway: riboflavin from 2-hydroxy-3-oxobutyl phosphate and 5-amino-6-(D-ribitylamino)uracil
Step 1 of 2: 6,7-dimethyl-8-ribityllumazine synthase (EC 2.5.1.78). Genes: ribH (GA0070604_1978, A0A1C6U6V7)
  (2S)-2-hydroxy-3-oxobutyl phosphate + 5-amino-6-(D-ribitylamino)uracil = 6,7-dimethyl-8-(1-D-ribityl)lumazine + phosphate + 2 H2O + H(+) [RHEA:26152]
